Organism: Citrus clementina

Inferred computationally, by protein orthology, from the curated rice pathway; names of forms and residue numbers follow that pathway's proteins.

Steps (the source gives no order; links and order are inferred where one step's product is used by another):

(1) aspartate kinase plastidic
Inputs: L-Asp + ATP
Outputs: 4-Phospho-L-aspartate + ADP
Takes place in: plastid stroma
Catalysed by: aspartate kinase, aspartate kinase activity (EC 2.7.2.4)
Where:
  L-Asp = L-aspartate(1-)
  4-Phospho-L-aspartate = 4-phospho-L-aspartic acid
  aspartate kinase = any of LOC18051971, Homologues of bifunctional aspartokinase/homoserine dehydrogenase (LOC_OS08G25390.1)
  Homologues of bifunctional aspartokinase/homoserine dehydrogenase (LOC_OS08G25390.1) = any of LOC18045947, CICLE_v10023926mg
Leads to: step 2

(2) aspartate-semialdehyde dehydrogenase plastidic
Inputs: 4-Phospho-L-aspartate + NADPH + H+
Outputs: L-Aspartate 4-semialdehyde + NADP+ + Pi
Takes place in: plastid stroma
Catalysed by: LOC18052902, aspartate-semialdehyde dehydrogenase (NADP+) activity (EC 1.2.1.11)
Where:
  L-Aspartate 4-semialdehyde = L-aspartic 4-semialdehyde
Follows, from another pathway: aspartate kinase
Leads to: step 3

(3) dihydrodipicolinate synthase plastidic
Inputs: L-Aspartate 4-semialdehyde + PYR
Outputs: 2,3-Dihydrodipicolinate + 2 H2O
Takes place in: plastid stroma
Catalysed by: LOC18042211, amine-lyase activity (EC 4.3.3)
Where:
  PYR = pyruvate
  2,3-Dihydrodipicolinate = (S)-2,3-dihydrodipicolinic acid
Leads to: step 4

(4) dihydrodipicolinate reductase plastidic
Inputs: 2,3-Dihydrodipicolinate + H+ + NAD(P)H
Outputs: L-2,3,4,5-Tetrahydrodipicolinate + NAD(P)+
Takes place in: plastid stroma
Catalysed by: dihydrodipicolinate reductase, 4-hydroxy-tetrahydrodipicolinate reductase activity (EC 1.17.1.8)
Where:
  NAD(P)H = any of NADH, NADPH
  L-2,3,4,5-Tetrahydrodipicolinate = (S)-2,3,4,5-tetrahydrodipicolinate(2-)
  NAD(P)+ = any of NAD+, NADP+
  dihydrodipicolinate reductase = any of LOC18046244, LOC18031582
Follows, from another pathway: dihydrodipicolinate synthase
Leads to: step 5

(5) diaminopimelate aminotransferase plastidic
Inputs: L-2,3,4,5-Tetrahydrodipicolinate + L-Glu + H2O
Outputs: LL-2,6-Diaminopimelate + 2OG
Takes place in: plastid stroma
Catalysed by: diaminopimelate aminotransferase, transaminase activity (EC 2.6.1)
Where:
  L-Glu = L-glutamate(1-)
  LL-2,6-Diaminopimelate = LL-2,6-diaminopimelic acid
  2OG = 2-oxoglutarate(2-)
  diaminopimelate aminotransferase = any of Homologues of Aminotransferase (LOC_Os03g09910), LOC18035556
  Homologues of Aminotransferase (LOC_Os03g09910) = any of LOC18041352, LOC18040393
Follows, from another pathway: dihydrodipicolinate reductase

(6) diaminopimelate decarboxylase plastidic
Inputs: H+ + meso-diaminopimelate
Outputs: CO2 + L-Lys
Takes place in: plastid stroma
Catalysed by: CICLE_v100282842mg, diaminopimelate decarboxylase activity (EC 4.1.1.20)
Where:
  meso-diaminopimelate = meso-2,6-diaminopimelic acid
  L-Lys = L-lysinium(1+)

Members (11): CICLE_v10023926mg, CICLE_v100282842mg, LOC18031582, LOC18035556, LOC18040393, LOC18041352, LOC18042211, LOC18045947, LOC18046244, LOC18051971, LOC18052902

Pathway: Lysine biosynthesis VI
Plant Reactome R-CCL-1119419; GO: obsolete L-lysine biosynthetic process via diaminopimelate (GO:0009089)

Parent pathway: Amino acid biosynthesis